GTF2H1: predicted functional interactions
Reactome functional interaction network. Organism: Homo sapiens.

GTF2H1 has a predicted functional interaction (classifier score) with MED14 (0.91), MED16 (0.91), MED17 (0.91), MED20 (0.91), MED23 (0.91), MED24 (0.91), MED27 (0.91), MED30 (0.91), MED4 (0.93), MMS19 (0.89), RAD23A (0.93), RAD51 (0.89), SMARCC2 (0.89).